Organism: Mongoliitalea daihaiensis X100-76, genome GCF_021596945.1 (Bacteroidota); 15 of 17 orthologous groups of one pathway present.

- PorK, Type IX secretion system/gliding motility periplasmic component PorK/GldK, forms PorK-PorN ring (COG6063): IPZ59_RS06570 (WP_236139082.1, 364 aa)
- PorL, Type IX secretion system/gliding motility motor stator component PorL/GldL (COG6064): IPZ59_RS06575 (WP_236139083.1, 266 aa)
- PorM, Type IX secretion system/gliding motility motor rotor component PorM/GldM (COG6065): IPZ59_RS06580 (WP_236139084.1, 533 aa)
- PorN, Type IX secretion system/gliding motility periplasmic component PorN/GldN, forms PorK-PorN ring (COG6066): IPZ59_RS06585 (WP_236139085.1, 269 aa)
- PorP, Outer membrane porin, includes type IX secretion system component PorP/SprF (COG6067): IPZ59_RS00835 (WP_236137998.1, 310 aa), IPZ59_RS00845 (WP_236138000.1, 310 aa), IPZ59_RS02140 (WP_236138238.1, 348 aa), IPZ59_RS03670 (WP_236138531.1, 342 aa), IPZ59_RS03690 (WP_236138534.1, 324 aa), IPZ59_RS06565 (WP_262912263.1, 324 aa), IPZ59_RS10220 (WP_236139747.1, 338 aa), IPZ59_RS16485 (WP_236137144.1, 306 aa), IPZ59_RS17470 (WP_236137332.1, 323 aa), IPZ59_RS19665 (WP_236137736.1, 341 aa)
- PorT, Type IX secretion system outer membrane porin PorT/SprT, contains beta-barrel domain (COG6069): IPZ59_RS00470 (WP_236137927.1, 247 aa), IPZ59_RS00665 (WP_236137965.1, 181 aa), IPZ59_RS00680 (WP_236137968.1, 195 aa), IPZ59_RS01010 (WP_236138030.1, 196 aa), IPZ59_RS01860 (WP_236138185.1, 220 aa), IPZ59_RS02640 (WP_236138334.1, 236 aa), IPZ59_RS08785 (WP_236139486.1, 266 aa), IPZ59_RS18245 (WP_236137481.1, 213 aa)
- PorU, Type IX secretion system sortase component PorU (COG6070): IPZ59_RS10630 (WP_317208004.1, 1079 aa)
- PorV, Type IX secretion system outer membrane component PorV/LptO (COG6071): IPZ59_RS10625 (WP_236136024.1, 405 aa), IPZ59_RS19900 (WP_236137779.1, 338 aa)
- PorW, Type IX secretion system component PorW/SprE, contains TPR repeats (COG6072): IPZ59_RS06600 (WP_236139088.1, 878 aa)
- Plug, Type IX secretion system periplasmic plug component (COG6074): IPZ59_RS18895 (WP_236137597.1, 420 aa)
- PorX, Response regulator PorX of type IX secretion system, combines REC and PglZ domains (COG6076): IPZ59_RS20105 (WP_236137818.1, 519 aa)
- SprA, Type IX secretion system outer membrane translocon component Sov/SprA (COG6073): IPZ59_RS10675 (WP_262912284.1, 2340 aa)
- SprB, Cell surface protein, contains SprB repeat of type IX secretion system (COG6075): IPZ59_RS00850 (WP_236138001.1, 5779 aa), IPZ59_RS00860 (WP_236138003.1, 9605 aa), IPZ59_RS03665 (WP_236138530.1, 618 aa), IPZ59_RS13850 (WP_236136639.1, 1035 aa), IPZ59_RS19660 (WP_236137735.1, 4190 aa)
- CTD-A, Type IX system secreted protein, contains C-terminal sorting domain type A (COG6083): IPZ59_RS01180 (WP_236138062.1, 1517 aa), IPZ59_RS02305 (WP_236138271.1, 234 aa), IPZ59_RS04035 (WP_236138599.1, 938 aa), IPZ59_RS05345 (WP_236138848.1, 996 aa), IPZ59_RS06830 (WP_236139130.1, 484 aa), IPZ59_RS07095 (WP_236139174.1, 731 aa), IPZ59_RS08420 (WP_236139423.1, 1600 aa), IPZ59_RS08645 (WP_236139459.1, 703 aa), IPZ59_RS09510 (WP_236139612.1, 1213 aa), IPZ59_RS09620 (WP_236139632.1, 1709 aa), IPZ59_RS12360 (WP_236136356.1, 803 aa), IPZ59_RS16020 (WP_236137057.1, 549 aa), IPZ59_RS16500 (WP_236137147.1, 1915 aa), IPZ59_RS16740 (WP_236137194.1, 524 aa), IPZ59_RS17090 (WP_236137262.1, 1517 aa), IPZ59_RS17290 (WP_236137300.1, 926 aa), IPZ59_RS17355 (WP_236137313.1, 1016 aa), IPZ59_RS17365 (WP_236137315.1, 609 aa), IPZ59_RS18655 (WP_236137550.1, 606 aa), IPZ59_RS18940 (WP_262912290.1, 78 aa), IPZ59_RS19250 (WP_236137667.1, 2431 aa), IPZ59_RS19270 (WP_236137671.1, 1833 aa), IPZ59_RS19275 (WP_236137672.1, 139 aa), IPZ59_RS19660 (WP_236137735.1, 4190 aa), IPZ59_RS19895 (WP_236137778.1, 1676 aa), IPZ59_RS20240 (WP_262912252.1, 461 aa), IPZ59_RS20255 (WP_262912256.1, 782 aa)
- CTD-B, Type IX system secreted protein, contains C-terminal sorting domain type B (COG6085): IPZ59_RS00720 (WP_236137975.1, 927 aa), IPZ59_RS00840 (WP_236137999.1, 4049 aa), IPZ59_RS00850 (WP_236138001.1, 5779 aa), IPZ59_RS02135 (WP_236138237.1, 1871 aa), IPZ59_RS03665 (WP_236138530.1, 618 aa), IPZ59_RS06950 (WP_236139150.1, 109 aa), IPZ59_RS10215 (WP_236139746.1, 769 aa), IPZ59_RS16490 (WP_236137145.1, 1136 aa), IPZ59_RS16495 (WP_236137146.1, 1219 aa), IPZ59_RS16600 (WP_236137166.1, 991 aa), IPZ59_RS17475 (WP_236137333.1, 4102 aa), IPZ59_RS17905 (WP_236137414.1, 1405 aa), IPZ59_RS19660 (WP_236137735.1, 4190 aa)
Not found in this genome: PorQ (COG6068), CTD-C (COG6086)

Pathway or system: Type IX secretion/gliding motility system.
